One subsystem of EMBL GEMs Desulfatirhabdium butyrativorans DSM 18734, a genome-scale metabolic model of Desulfatirhabdium butyrativorans DSM 18734: 14 reactions and 13 genes.
The model file names no subsystems; reactions are grouped by the subsystem or pathway that their identifiers have in BiGG, VMH, KEGG or MetaCyc, so a group may be only a fragment of its pathway.

1. L-alanine dehydrogenase, EC 1.4.1.1
   L-Alanine + H2O + NAD+ => H+ + NADH + Ammonium + Pyruvate  (cytosol)
   Genes: WP_028325096.1

2. Citramalate synthase
   Acetyl-CoA + H2O + Pyruvate => CoA + H+ + Citramalate  (cytosol)
   Genes: WP_028324009.1

3. Citramalate dehydratase
   Citramalate <=> H2O + Citraconate  (cytosol)
   Genes: WP_028324119.1 and WP_028324120.1

4. 3-methylmalate hydratase, EC 4.2.1.35
   H2O + Citraconate <=> D-erythro-3-Methylmalate  (cytosol)
   Genes: WP_028324119.1 and WP_028324120.1

5. 3-methylmalate dehydrogenase, EC 1.1.1
   NAD+ + D-erythro-3-Methylmalate => H+ + NADH + 2-methyl-3-oxosuccinate  (cytosol)

6. 2-methyl-3-oxosuccinate decarboxylation, EC 4.1.1.3
   H+ + 2-methyl-3-oxosuccinate => 2-Oxobutanoate + CO2  (cytosol)
   Genes: none (spontaneous)

7. Carboxyspermidine dehydrogenase, EC 1.5.1.43
   L-Aspartate 4-semialdehyde + H+ + NADPH + Putrescine => H2O + NADP+ + Carboxyspermidine  (cytosol)
   Genes: WP_028324322.1

8. Carboxynorspermidine decarboxylase, EC 4.1.1.96
   H+ + Carboxyspermidine => CO2 + Spermidine  (cytosol)
   Genes: WP_028324323.1

9. Phenylacetate-CoA ligase (hydroxyphenylacetate), EC 6.2.1.-
   ATP + CoA + 4-Hydroxyphenylacetate => AMP + Diphosphate + 4 Hydroxyphenylacetyl CoA C29H42N7O18P3S  (cytosol)
   Genes: WP_028323234.1 or WP_028323770.1 or WP_028324168.1

10. Phenylacetate-CoA ligase (indoleacetate)
   ATP + CoA + Indole 3 acetate => AMP + Diphosphate + S-2-(indol-3-yl)acetyl-CoA  (cytosol)
   Genes: WP_028323234.1 or WP_028323770.1 or WP_028324168.1

11. Pyridoxal-5-phosphate synthase
   Glyceraldehyde 3-phosphate + L-Glutamine + Alpha-D-Ribose 5-phosphate => L-Glutamate + H+ + 3 H2O + Phosphate + Pyridoxal 5'-phosphate  (cytosol)
   Genes: WP_028323474.1 and WP_028323475.1

12. Ornithine transacetylase, EC 2.3.1.35
   N2-Acetyl-L-ornithine + L-Glutamate <=> N-Acetyl-L-glutamate + Ornithine  (cytosol)
   Genes: WP_028323181.1

13. PUTA3, EC 1.2.1.88
   L-Glutamate 5-semialdehyde + H2O + NAD+ => L-Glutamate + 2 H+ + NADH  (cytosol)
   Genes: WP_028324472.1

14. Phosphoserine:homoserine phosphotransferase
   L-Homoserine + O-Phospho-L-serine => O-Phospho-L-homoserine + L-Serine  (cytosol)

Genes: WP_028325096.1, WP_028324119.1, WP_028324120.1, WP_028324009.1, WP_028324323.1, WP_028324322.1, WP_028323181.1, WP_028323234.1, WP_028323770.1, WP_028324168.1, WP_028323474.1, WP_028323475.1, WP_028324472.1

Subsystem: Amino Acid Metabolism